Protein lipoylation via endogenous pathway in Aurantiacibacter spongiae

Class: Protein modification. Proteins placed by automatic annotation (unreviewed entries).

Sub-pathway: protein N(6)-(lipoyl)lysine from octanoyl-[acyl-carrier-protein]
Step 1 of 2: lipoyl(octanoyl) transferase (EC 2.3.1.181). Genes: lipB (EG799_10010, A0A3N5CS20)
  octanoyl-[ACP] + L-lysyl-[protein] = N(6)-octanoyl-L-lysyl-[protein] + holo-[ACP] + H(+) [RHEA:17665]
Step 2 of 2: lipoyl synthase (EC 2.8.1.8). Genes: lipA (EG799_00360, A0A3N5DMM4)
  [[Fe-S] cluster scaffold protein carrying a second [4Fe-4S](2+) cluster] + N(6)-octanoyl-L-lysyl-[protein] + 2 oxidized [2Fe-2S]-[ferredoxin] + 2 S-adenosyl-L-methionine + 4 H(+) = [[Fe-S] cluster scaffold protein] + N(6)-[(R)-dihydrolipoyl]-L-lysyl-[protein] + 4 Fe(3+) + 2 hydrogen sulfide + 2 5'-deoxyadenosine + 2 L-methionine + 2 reduced [2Fe-2S]-[ferredoxin] [RHEA:16585]
